Pathway: ATP-dependent chromatin remodeling - Erigeron canadensis (horseweed)
KEGG pathway ecad03082
Organism: Erigeron canadensis (horseweed) (Eukaryotes > Plants > Eudicots > Daisy family)
Derived from the reference map by orthology, which does not show that the pathway is active here.
Class: Genetic Information Processing > Chromosome

Genes:
  122599009: ISWI chromatin-remodeling complex ATPase CHR11 isoform X1 [K11654; EC 5.6.2.-]
  122605544: DNA polymerase epsilon subunit 3-like [K02326; EC 2.7.7.7]
  122586732: WD-40 repeat-containing protein MSI4-like [K10752]
  122593514: WD-40 repeat-containing protein MSI1 [K10752]
  122594634: WD-40 repeat-containing protein MSI1-like [K10752]
  122599223: WD-40 repeat-containing protein MSI1-like isoform X1 [K10752]
  122599285: WD-40 repeat-containing protein MSI4-like [K10752]
  122607620: WD-40 repeat-containing protein MSI4-like [K10752]
  122611152: WD-40 repeat-containing protein MSI3-like [K10752]
  122583638: chromodomain-helicase-DNA-binding protein 4-like [K11642; EC 5.6.2.-]
  122583639: protein CHROMATIN REMODELING 4-like [K11642; EC 5.6.2.-]
  122582588: CHD3-type chromatin-remodeling factor PICKLE [K11643; EC 5.6.2.-]
  122579628: histone deacetylase 6 [K06067; EC 3.5.1.98]
  122581263: histone deacetylase 9 isoform X1 [K06067; EC 3.5.1.98]
  122588793: histone deacetylase 19 [K06067; EC 3.5.1.98]
  122598128: ATP-dependent helicase BRM-like [K11647; EC 5.6.2.-]
  122580627: chromatin structure-remodeling complex protein BSH [K11648]
  122578422: SWI/SNF complex subunit SWI3C isoform X1 [K11649]
  122586783: SWI/SNF complex subunit SWI3B [K11649]
  122588992: SWI/SNF complex subunit SWI3A isoform X1 [K11649]
  122592419: SWI/SNF complex subunit SWI3D [K11649]
  122589542: SWI/SNF complex component SNF12 homolog [K11650]
  122603884: SWI/SNF complex component SNF12 homolog [K11650]
  122607852: SWI/SNF complex component SNF12 homolog [K11650]
  122591155: actin-related protein 4 [K11340]
  122583262: uncharacterized protein LOC122583262 [K22184]
  122603407: bromodomain-containing protein 9-like [K22184]
  122609474: bromodomain-containing protein 9-like [K22184]
  122611361: uncharacterized protein LOC122611361 [K22184]
  122581041: chromatin-remodeling ATPase INO80 [K11665; EC 5.6.2.-]
  122608007: INO80 complex subunit [K11667]
